L-threonine degradation via oxydo-reductase pathway in Streptomyces venezuelae

Class: Amino-acid degradation. Proteins placed by automatic annotation (unreviewed entries).

Sub-pathway: glycine from L-threonine
Step 1 of 2: L-threonine 3-dehydrogenase (EC 1.1.1.103). Genes: tdh (DEJ47_33270, A0A5P2BJP3)
  L-threonine + NAD(+) = (2S)-2-amino-3-oxobutanoate + NADH + H(+) [RHEA:13161]
Step 2 of 2: glycine C-acetyltransferase (EC 2.3.1.29). Genes: kbl (DEJ47_33275, A0A5P2BJI6)
  glycine + acetyl-CoA = (2S)-2-amino-3-oxobutanoate + CoA [RHEA:20736]
